# Homologous recombination - Vibrio splendidus
KEGG pathway vsl03440
Organism: Vibrio splendidus (Prokaryotes > Bacteria > other Gammaproteobacteria > Vibrio)
Projected from a reference pathway through KEGG orthologs, so not all of it need apply to this organism.
Class: Genetic Information Processing > Replication and repair

Homologous recombination (HR) is essential for the accurate repair of DNA double-strand breaks (DSBs), potentially lethal lesions. HR takes place in the late S-G2 phase of the cell cycle and involves the generation of a single-stranded region of DNA, followed by strand invasion, formation of a Holliday junction, DNA synthesis using the intact strand as a template, branch migration and resolution. It is investigated that RecA/Rad51 family proteins play a central role. The breast cancer susceptibility protein Brca2 and the RecQ helicase BLM (Bloom syndrome mutated) are tumor suppressors that maintain genome integrity, at least in part, through HR.

Genes
- recJ (LTQ54_06230): single-stranded-DNA-specific exonuclease RecJ [K07462; EC 3.1.-.-]
- LTQ54_07095: single-stranded DNA-binding protein [K03111]
- recF (LTQ54_08835): DNA replication/repair protein RecF [K03629]
- recO (LTQ54_11180): DNA repair protein RecO [K03584]
- recR (LTQ54_13370): recombination mediator RecR [K06187]
- recA (LTQ54_11275): recombinase RecA [K03553]
- polA (LTQ54_08245): DNA polymerase I [K02335; EC 2.7.7.7]
- ruvA (LTQ54_14305): Holliday junction branch migration protein RuvA [K03550]
- ruvB (LTQ54_14310): Holliday junction branch migration DNA helicase RuvB [K03551; EC 5.6.2.4]
- ruvC (LTQ54_14295): crossover junction endodeoxyribonuclease RuvC [K01159; EC 3.1.21.10]
- recG (LTQ54_08015): ATP-dependent DNA helicase RecG [K03655; EC 5.6.2.4]
- recB (LTQ54_05405): exodeoxyribonuclease V subunit beta [K03582; EC 3.1.11.5]
- recC (LTQ54_05415): exodeoxyribonuclease V subunit gamma [K03583; EC 3.1.11.5]
- recD (LTQ54_05400): exodeoxyribonuclease V subunit alpha [K03581; EC 3.1.11.5]
- dnaE (LTQ54_12615): DNA polymerase III subunit alpha [K02337; EC 2.7.7.7]
- dnaN (LTQ54_08830): DNA polymerase III subunit beta [K02338; EC 2.7.7.7]
- dnaX (LTQ54_13360): DNA polymerase III subunit gamma/tau [K02343; EC 2.7.7.7]
- holA (LTQ54_05205): DNA polymerase III subunit delta [K02340; EC 2.7.7.7]
- LTQ54_13910: DNA polymerase III subunit delta' [K02341; EC 2.7.7.7]
- LTQ54_02490: 3'-5' exonuclease [K02342; EC 2.7.7.7]
- LTQ54_09730: 3'-5' exonuclease [K02342; EC 2.7.7.7]
- dnaQ (LTQ54_12670): DNA polymerase III subunit epsilon [K02342; EC 2.7.7.7]
- LTQ54_15695: 3'-5' exonuclease [K02342; EC 2.7.7.7]
- LTQ54_18965: 3'-5' exonuclease [K02342; EC 2.7.7.7]
- LTQ54_10750: DNA polymerase III subunit chi [K02339; EC 2.7.7.7]
- LTQ54_11835: DNA polymerase III subunit psi [K02344; EC 2.7.7.7]
- priA (LTQ54_09935): primosomal protein N' [K04066; EC 5.6.2.4]
- LTQ54_14100: primosomal replication protein [K04067]
